Lysine biosynthesis in Mycobacterium avium sub paratuberculosis K-10

Genome GCF_000007865.1 (Actinomycetota); 11 of 12 orthologous groups present.

- MetL1, Aspartate kinase (COG0527; EC 2.7.2.4): MAP_RS01575 (WP_003877007.1, 421 aa)
  L-aspartate + ATP = 4-phospho-L-aspartate + ADP
- Asd, Aspartate-semialdehyde dehydrogenase (COG0136; EC 1.2.1.11): MAP_RS01570 (WP_003877006.1, 344 aa)
  L-aspartate 4-semialdehyde + phosphate + NADP(+) = 4-phospho-L-aspartate + NADPH + H(+)
- DapA, 4-hydroxy-tetrahydrodipicolinate synthase (COG0329; EC 4.3.3.7): MAP_RS05400 (WP_003877588.1, 291 aa), MAP_RS12200 (WP_003873165.1, 338 aa), MAP_RS14655 (WP_003875193.1, 300 aa)
  L-aspartate 4-semialdehyde + pyruvate = (2S,4S)-4-hydroxy-2,3,4,5-tetrahydrodipicolinate + H2O + H(+)
- DapB, 4-hydroxy-tetrahydrodipicolinate reductase (COG0289; EC 1.17.1.8): MAP_RS14730 (WP_003875178.1, 245 aa)
  (1) (S)-2,3,4,5-tetrahydrodipicolinate + NAD(+) + H2O = (2S,4S)-4-hydroxy-2,3,4,5-tetrahydrodipicolinate + NADH + H(+). (2) (S)-2,3,4,5-tetrahydrodipicolinate + NADP(+) + H2O = (2S,4S)-4-hydroxy-2,3,4,5-tetrahydrodipicolinate + NADPH + H(+)
- DapD, Tetrahydrodipicolinate N-succinyltransferase (COG2171; EC 2.3.1.117): MAP_RS13155 (WP_010949656.1, 317 aa)
  (S)-2,3,4,5-tetrahydrodipicolinate + succinyl-CoA + H2O = (S)-2-succinylamino-6-oxoheptanedioate + CoA
- AbgB, N-acetyldiaminopimelate deacetylase (COG1473; EC 3.5.1.47): MAP_RS17615 (WP_003878983.1, 392 aa), MAP_RS17620 (WP_003878984.1, 400 aa)
  N-acetyl-(2S,6S)-2,6-diaminopimelate + H2O = (2S,6S)-2,6-diaminopimelate + acetate
- DapF, Diaminopimelate epimerase (COG0253; EC 5.1.1.7): MAP_RS14530 (WP_003878625.1, 294 aa)
  (2S,6S)-2,6-diaminopimelate = meso-2,6-diaminopimelate
- LysA, Diaminopimelate decarboxylase (COG0019; EC 4.1.1.20): MAP_RS05000 (WP_003872736.1, 446 aa), MAP_RS12595 (WP_003877287.1, 472 aa)
  meso-2,6-diaminopimelate + H(+) = L-lysine + CO2
- ARO8, 2-aminoadipate aminotransferase (COG1167; EC 2.6.1.39): MAP_RS01635 (WP_024636886.1, 427 aa), MAP_RS06430 (WP_003877710.1, 442 aa)
  L-2-aminoadipate + 2-oxoglutarate = 2-oxoadipate + L-glutamate
- Lys2b, 2-aminoadipate reductase (COG3320; EC 1.2.1.31): MAP_RS05300 (WP_003872682.1, 1173 aa), MAP_RS06305 (WP_223882452.1, 4019 aa), MAP_RS16875 (WP_015632579.1, 1083 aa), MAP_RS17900 (WP_003879021.1, 675 aa)
  (1) (S)-2-amino-6-oxohexanoate + NADP(+) + H2O = L-2-aminoadipate + NADPH + 2 H(+). (2) (S)-2-amino-6-oxohexanoate + NAD(+) + H2O = L-2-aminoadipate + NADH + 2 H(+)
- Saccharopine reductase, EC 1.5.1.10 (COG1748): MAP_RS19185 (WP_019305720.1, 343 aa)
Not found in this genome: LysX (COG0189)
